Beta-ketoadipate pathway in Prauserella muralis

Class: Aromatic compound metabolism. Proteins placed by automatic annotation (unreviewed entries).

Sub-pathway: 5-oxo-4,5-dihydro-2-furylacetate from catechol
Step 3 of 3: muconolactone Delta-isomerase (EC 5.3.3.4). Genes: BAY60_23080 (A0A2V4AQQ1), BAY60_24075 (A0A2V4ATJ2)
  (S)-muconolactone = (4,5-dihydro-5-oxofuran-2-yl)-acetate [RHEA:12348]
